# Chloroalkane and chloroalkene degradation - Klebsiella electrica
KEGG pathway ree00625
Organism: Klebsiella electrica (Prokaryotes > Bacteria > Enterobacteria > Klebsiella)
The steps and any description are KEGG's general ones. This genome's genes are matched to them by orthology.
Class: Metabolism > Xenobiotics biodegradation and metabolism

## Reactions
trans-3-Chloro-2-propene-1-ol => trans-3-Chloroallyl aldehyde. trans-3-Chloro-2-propene-1-ol + NAD+ <=> trans-3-Chloroallyl aldehyde + NADH + H+ (R05233, EC 1.1.1.1). Catalysed by S-(hydroxymethyl)glutathione dehydrogenase / alcohol dehydrogenase: frmA (electrica_02687); acetaldehyde dehydrogenase / alcohol dehydrogenase: adhE_4 (electrica_02067); alcohol dehydrogenase: adhB_2 (electrica_01759), dhaT (electrica_02962).
cis-3-Chloro-2-propene-1-ol => cis-3-Chloroallyl aldehyde. cis-3-Chloro-2-propene-1-ol + NAD+ <=> cis-3-Chloroallyl aldehyde + NADH + H+ (R05234, EC 1.1.1.1). Catalysed by S-(hydroxymethyl)glutathione dehydrogenase / alcohol dehydrogenase: frmA; acetaldehyde dehydrogenase / alcohol dehydrogenase: adhE_4; alcohol dehydrogenase: adhB_2, dhaT.
Acetylene => Ethylene. Acetylene + Reduced ferredoxin + 2 H+ + ATP + H2O <=> Ethylene + Oxidized ferredoxin + ADP + Orthophosphate (R05496, EC 1.18.6.1). Catalysed by nitrogenase molybdenum-iron protein alpha chain: nifD_1 (electrica_03293); nitrogenase iron protein NifH: nifH (electrica_03292); nitrogenase molybdenum-iron protein beta chain: nifK_1 (electrica_03294).
